Terpenoid backbone biosynthesis in Corynebacterium jeikeium Cj30184 10
Subsystem of AGORA2 Corynebacterium jeikeium Cj30184 10, a genome-scale metabolic model of Corynebacterium jeikeium Cj30184 10, version 2.01. It holds 18 reactions and 9 genes.

- Glyceraldehyde 3-phosphate + H+ + Pyruvate => CO2 + 1-deoxy-D-xylulose 5-phosphate in the cytosol. 1-deoxy-D-xylulose 5-phosphate synthase (EC 4.1.3.37), encoded by JQ45_RS04805. MetaNetX MNXR55306.
- 1-deoxy-D-xylulose 5-phosphate + H+ + NADPH <=> 2-C-methyl-D-erythritol 4-phosphate + NADP+ in the cytosol. 1-deoxy-D-xylulose reductoisomerase, reversible (EC 1.1.1.267), encoded by JQ45_RS02875. MetaNetX MNXR1818.
- 2-C-methyl-D-erythritol 4-phosphate + CTP + H+ => 4-(cytidine 5-diphospho)-2-C-methyl-D-erythritol + Diphosphate in the cytosol. 2-C-methyl-D-erythritol 4-phosphate cytidylyltransferase (EC 2.7.7.60), encoded by JQ45_RS01290. MetaNetX MNXR69431.
- 4-(cytidine 5-diphospho)-2-C-methyl-D-erythritol + ATP => 2-phospho-4-(cytidine 5-diphospho)-2-C-methyl-D-erythritol + ADP + H+ in the cytosol. 4-(cytidine 5-diphospho)-2-C-methyl-D-erythritol kinase (EC 2.7.1.148), encoded by JQ45_RS02000. MetaNetX MNXR1102.
- 2-phospho-4-(cytidine 5-diphospho)-2-C-methyl-D-erythritol => 2-C-methyl-D-erythritol 2,4-cyclodiphosphate + CMP in the cytosol. 2-C-methyl-D-erythritol 2,4-cyclodiphosphate synthase (EC 4.6.1.12), encoded by JQ45_RS01295. MetaNetX MNXR3474.
- 2-C-methyl-D-erythritol 2,4-cyclodiphosphate + NADH => 1-hydroxy-2-methyl-2-(E)-butenyl 4-diphosphate + H2O + NAD+ in the cytosol. 2C-methyl-D-erythritol 2,4 cyclodiphosphate dehydratase (EC 1.17.7.1), encoded by JQ45_RS02885. MetaNetX MNXR55700.
- 1-hydroxy-2-methyl-2-(E)-butenyl 4-diphosphate + H+ + NADH => Dimethylallyl diphosphate + H2O + NAD+ in the cytosol. 1-hydroxy-2-methyl-2-(E)-butenyl 4-diphosphate reductase (dmpp) (EC 1.17.1.2), encoded by JQ45_RS09215. MetaNetX MNXR68731.
- 1-hydroxy-2-methyl-2-(E)-butenyl 4-diphosphate + H+ + NADPH <=> Dimethylallyl diphosphate + H2O + NADP+ in the cytosol. 4-hydroxy-3-methylbut-2-enyl diphosphate reductase (NADP), reversible (EC 1.17.1.2), encoded by JQ45_RS09215. MetaNetX MNXR71767.
- 1-hydroxy-2-methyl-2-(E)-butenyl 4-diphosphate + H+ + NADH => H2O + Isopentenyl diphosphate + NAD+ in the cytosol. 1-hydroxy-2-methyl-2-(E)-butenyl 4-diphosphate reductase (ipdp) (EC 1.17.1.2), encoded by JQ45_RS09215. MetaNetX MNXR55660.
- 2-trans,6-trans,10-trans-geranylgeranyl diphosphate(3-) + Isopentenyl diphosphate => all-trans-Pentaprenyl diphosphate + Diphosphate in the cytosol. geranylgeranyltranstransferase (EC 2.5.1.81), encoded by JQ45_RS08505. MetaNetX MNXR71442.
- Isopentenyl diphosphate + all-trans-Pentaprenyl diphosphate => all-trans-Hexaprenyl diphosphate + Diphosphate in the cytosol. trans-pentaprenyltranstransferase (EC 2.5.1.90), encoded by JQ45_RS08505. MetaNetX MNXR74519.
- all-trans-Hexaprenyl diphosphate + Isopentenyl diphosphate => all-trans-Heptaprenyl diphosphate + Diphosphate in the cytosol. trans-hexaprenyltranstransferase (EC 2.5.1.30), encoded by JQ45_RS08505. MetaNetX MNXR69238.
- all-trans-Heptaprenyl diphosphate + Isopentenyl diphosphate => all-trans-Octaprenyl diphosphate + Diphosphate in the cytosol. all-trans-Heptaprenyltransferase (EC 2.5.1.90), encoded by JQ45_RS08505. MetaNetX MNXR74518.
- Isopentenyl diphosphate + all-trans-Octaprenyl diphosphate => all-trans-Nonaprenyl diphosphate; solanesyl diphosphate + Diphosphate in the cytosol. All-trans-Octaprenyltransferase, encoded by JQ45_RS08505. MetaNetX MNXR75035.
- 1-hydroxy-2-methyl-2-(E)-butenyl 4-diphosphate + H+ + NADPH => H2O + Isopentenyl diphosphate + NADP+ in the cytosol. isopentenyl-diphosphateNAD(P)+ oxidoreductase (EC 1.17.1.2), encoded by JQ45_RS09215. MetaNetX MNXR57060.
- 2 2-trans,6-trans,10-trans-geranylgeranyl diphosphate(3-) <=> Prephytoene diphosphate + Diphosphate in the cytosol. geranylgeranyltransferase (EC 2.5.1.32), encoded by JQ45_RS06805. MetaNetX MNXR71200.
- Prephytoene diphosphate <=> Phytoene + Diphosphate in the cytosol. geranylgeranyltransferase (EC 2.5.1.32), encoded by JQ45_RS06805. MetaNetX MNXR8603.
- Prephytoene diphosphate <=> 15-cis-Phytoene + Diphosphate in the cytosol. geranylgeranyltransferase (EC 2.5.1.32), encoded by JQ45_RS06805. MetaNetX MNXR15602.